EMBL GEMs Desulfovibrio zosterae DSM 11974, a genome-scale metabolic model of Desulfovibrio zosterae DSM 11974: subsystems with one or two reactions
The model file names no subsystems; reactions are grouped by the subsystem or pathway that their identifiers have in BiGG, VMH, KEGG or MetaCyc, so a group may be only a fragment of its pathway.

Urea cycle and metabolism of amino groups
- 4-Aminobutanal + H2O + NADP+ -> 4-Aminobutanoate + 2 H+ + NADPH in the cytosol. 4-Aminobutyraldehyde:NAD+ oxidoreductase (EC 1.2.1.3), no gene assigned.

Aminosugars metabolism
- N-Acetyl-D-glucosamine 6-phosphate <-> N-Acetyl-D-glucosamine 1-phosphate in the cytosol. Phosphoacetylglucosamine mutase (EC 5.4.2.3), no gene assigned.

Carbohydrate Metabolism
- (S)-2-Acetolactate + H+ -> CO2 + R Acetoin in the cytosol. Acetolactate decarboxylase (EC 4.1.1.5), encoded by WP_051249564.1.

Propanoate metabolism
- ATP + CoA + Propionate (n-C3:0) -> AMP + Propanoyl-CoA + Diphosphate in the cytosol. Acetyl-CoA synthase (propionate) (EC 6.2.1.17), encoded by WP_027720452.1.

Alternate Carbon, Butanediol Metabolism
- CoA + NAD+ + R Acetoin -> Acetaldehyde + Acetyl-CoA + H+ + NADH in the cytosol. Acetoin dehydrogenase, encoded by WP_027721775.1 and WP_027721777.1 and WP_027721778.1 and WP_027722475.1.

Nucleotides and nucleic acids
- ATP + Deoxycytidine -> ADP + DCMP + H+ in the cytosol. Deoxycytidine kinase (EC 2.7.1.145, 2.7.1.213, 2.7.1.74), no gene assigned.

Nucleotides
- DAMP + DATP <-> 2 DADP in the cytosol. Adenylate kinase (d form), encoded by WP_027722726.1.
- ATP + H+ + Sulfate -> Adenosine 5'-phosphosulfate + Diphosphate in the cytosol. Sulfate adenylyltransferase (EC 2.7.7.4), encoded by WP_027720411.1.

Purine synthesis
- Adenosine + GTP -> AMP + GDP + H+ in the cytosol. Adenosine kinase, encoded by WP_027722398.1.
- Adenosine + DGTP -> AMP + DGDP + H+ in the cytosol. Adenosine kinase, encoded by WP_027722398.1.

Thiamine metabolism
- 5-amino-1-(5-phospho-D-ribosyl)imidazole + 2 H+ -> 4-Amino-5-hydroxymethyl-2-methylpyrimidine + Glycolaldehyde + Phosphate in the cytosol. 4 amino 5 hydroxymethyl 2 methylpyrimidine synthetase, encoded by WP_027721973.1.

Stickland Reaction
- 2-Oxoglutarate + D-Alanine <-> D-Glutamate + Pyruvate in the cytosol. D-alanine transaminase (EC 2.6.1.21), encoded by WP_027721762.1.

Tryptophan metabolism
- H2O + NAD+ + Indole 3 acetaldehyde -> 2 H+ + NADH + Indole 3 acetate in the cytosol. Aldehyde dehydrogenase (indole-3-acetaldehyde, NAD) (EC 1.2.1.3), no gene assigned.
- 2-Oxoglutarate + L-Tryptophan <-> L-Glutamate + Indolepyruvate in the cytosol. Tryptophan transaminase (EC 2.6.1.27), encoded by WP_027721027.1 or WP_027721767.1 or WP_027721890.1.

Purine metabolism
- Allantoin [extracellular space] + H+ [extracellular space] <-> Allantoin [cytosol] + H+ [cytosol]. Allantoin transport in via proton symport, encoded by WP_035074807.1.

Ubiquinone Biosynthesis
- 2-Demethylmenaquinone 8 + S-Adenosyl-L-methionine + H+ -> S-Adenosyl-L-homocysteine + Menaquinol 8 in the cytosol. S-adenosylmethione:2-demthylmenaquinone methyltransferase (menaquinone 8), encoded by WP_027723266.1.

Urea cycle/amino group metabolism
- L-Arginine + H2O -> Ornithine + Urea in the cytosol. Arginase (EC 3.5.3.1), encoded by WP_027723142.1.

Glycine, serine and threonine metabolism
- Hydrogen sulfide + L-Serine -> L-Cysteine + H2O in the cytosol. L-cysteine (EC 4.2.1.22), encoded by WP_027722880.1.
- Glycine + H+ + Lipoylprotein -> CO2 + S Aminomethyldihydrolipoylprotein in the cytosol. Glycine-cleavage complex (EC 1.4.4.2), no gene assigned.

Membrane bioenergetics
- 4 H+ [cytosol] + 0.5 O2 [cytosol] + Menaquinol 7 [cytosol] -> H2O [cytosol] + 4 H+ [extracellular space] + Menaquinone 7 [cytosol]. Menauinol oxidase  72 protons, no gene assigned.
- H+ + NADH + Menaquinone 7 -> NAD+ + Menaquinol 7 in the cytosol. NADH dehydrogenase  Menaquinone 7  no proton, encoded by WP_027721732.1.

Fatty Acid Degradation
- ATP + CoA + Tetradecanoate (n-C14:0) -> AMP + Diphosphate + Tetradecanoyl-CoA (n-C14:0CoA) in the cytosol. Fatty acid  CoA ligase  tetradecanoate, encoded by WP_027720454.1 or WP_027723065.1 or WP_027723252.1.

Fatty Acid Metabolism
- ATP + 8 CoA + 7 FAD + 7 H2O + Hexadecanoate (n-C16:0) + 7 NAD+ -> 8 Acetyl-CoA + AMP + 7 FADH2 + 7 H+ + 7 NADH + Diphosphate in the cytosol. Fatty acid oxidation (n-C16:0), no gene assigned.
- ATP + 9 CoA + 8 FAD + 8 H2O + 8 NAD+ + Octadecanoate (n-C18:0) -> 9 Acetyl-CoA + AMP + 8 FADH2 + 8 H+ + 8 NADH + Diphosphate in the cytosol. Fatty acid oxidation (octadecanoate), no gene assigned.

Methane metabolism
- Formate + NAD+ -> CO2 + NADH in the cytosol. Formate dehydrogenase (EC 1.2.1.2), encoded by WP_027721558.1 and WP_027721714.1.

Wood Ljungadhl Pathway
- CO2 + H+ + Ferredoxin (reduced form 4:2) -> Formate + Ferredoxin (oxidized form 4:2) in the cytosol. Formate Dehydrogenase(Ferredoxin dependent), encoded by WP_084146881.1.

Iron uptake and metabolism
- 2 Flavodoxin semi oxidized + NADPH -> 2 Flavodoxin reduced + H+ + NADP+ in the cytosol. Flavodoxin reductase (NADPH), no gene assigned.

One carbon pool by folate
- 5,6,7,8-Tetrahydrofolate + S Aminomethyldihydrolipoylprotein -> 5,10-Methylenetetrahydrofolate + Ammonium + Dihydrolipolprotein in the cytosol. Glycine cleavage complex (EC 2.1.2.10), encoded by WP_027722689.1.

Glyoxylate and dicarboxylate metabolism
- Glycolate + O2 -> Glyoxylate + Hydrogen peroxide in the cytosol. Glycolate oxidase (EC 1.1.3.15), encoded by WP_027722323.1.

Glutathione metabolism
- Reduced glutathione + H2O -> Cys-Gly + L-Glutamate in the cytosol. Glutathione hydralase (periplasmic) (EC 3.4.19, 3.4.19.13), no gene assigned.

Channel-type facilitator
- Potassium [cytosol] + H+ [extracellular space] -> H+ [cytosol] + Potassium [extracellular space]. Potassium transport out via proton antiport, encoded by WP_027722263.1.

Respiratory chain
- D-Lactate + Menaquinone 6 -> Pyruvate + Menaquinol 6 in the cytosol. LDH D1, encoded by WP_027721168.1.

Starch and sucrose metabolism
- H2O + Maltose -> 2 D-Glucose in the cytosol. Alpha glucosidase (EC 3.2.1.20), encoded by WP_027720919.1.

Other
- H+ + Ammonia <-> Ammonium in the cytosol. Ammomnium proton dissociation, spontaneous (no gene).

Biomass and maintenance functions
- ATP + H2O -> ADP + H+ + Phosphate in the cytosol. Nucleoside-triphosphatase (ATP) (EC 3.6.4.9), encoded by WP_027722210.1 or WP_027722613.1 or WP_027722906.1 or WP_027723255.1.
- ATP + H2O -> ADP + H+ + Phosphate in the cytosol. ATP maintenance requirement (EC 3.6.1.15, 3.6.1.3, 3.6.1.5), spontaneous (no gene).

Nitrite metabolism
- Nitrate + Reduced thioredoxin -> H2O + Nitrite + Oxidized thioredoxin in the cytosol. NTRARz, encoded by WP_027720525.1.

Gluconeogenesis
- H+ + Pyruvate + Lipoamide -> CO2 + S-Acetyldihydrolipoamide in the cytosol. Pyruvate dehydrogenase (lipoamide) (EC 1.2.4.1), no gene assigned.
- CoA + S-Acetyldihydrolipoamide <-> Acetyl-CoA + Dihydrolipoamide in the cytosol. Pyruvate dehydrogenase (dihydrolipoamide) reversible (EC 2.3.1.12), no gene assigned.

Vitamin B6 metabolism
- O2 + Pyridoxine -> Hydrogen peroxide + Pyridoxal in the cytosol. Pyridoxine oxidase (EC 1.4.3.5), encoded by WP_027722657.1.

Secondary transporters
- H+ [extracellular space] + D-Sorbitol [extracellular space] -> H+ [cytosol] + D-Sorbitol [cytosol]. D sorbitol transport in via proton symport, no gene assigned.

Glycogen and sucrose metabolism
- D-Fructose 6-phosphate + UDPglucose -> H+ + Sucrose 6-phosphate + UDP in the cytosol. Sucrose phosphate synthase (EC 2.4.1.14), encoded by WP_027720701.1.

Alanine, aspartate and glutamate metabolism
- Pyruvate + L-Serine <-> L-Alanine + Hydroxypyruvate in the cytosol. Serine-pyruvate aminotransferase (EC 2.6.1.51), no gene assigned.

SUCC transport
- ATP [cytosol] + H2O [cytosol] + Succinate [extracellular space] -> ADP [cytosol] + H+ [cytosol] + Phosphate [cytosol] + Succinate [cytosol]. Succinate transport via ABC system, encoded by WP_027721749.1.

Lipopolysaccharide biosynthesis
- DTDP-L-rhamnose + NADP+ <-> DTDP-4-dehydro-6-deoxy-L-mannose + H+ + NADPH in the cytosol. DTDP-4-dehydrorhamnose reductase (EC 1.1.1.133), no gene assigned.

Cofactor and Prosthetic Group Metabolism
- Hydrogen peroxide + Reduced thioredoxin -> 2 H2O + Oxidized thioredoxin in the cytosol. Hydrogen peroxide reductase (thioredoxin) (EC 1.11.1.16), encoded by WP_027720525.1 and WP_027722874.1.

ATP-driven transport
- ATP [cytosol] + H2O [cytosol] + L-Threonine [extracellular space] -> ADP [cytosol] + H+ [cytosol] + Phosphate [cytosol] + L-Threonine [cytosol]. L-threonine transport via ABC system, encoded by WP_027721621.1 and WP_027721622.1 and WP_027721623.1 and WP_027721624.1 and WP_027722306.1.

Aminosugar metabolism
- H2O + UDP-N-acetyl-D-glucosamine -> N-Acetyl-D-mannosamine + H+ + UDP in the cytosol. UDP-N-acetyl-D-glucosamine 2-epimerase (Hydrolysis) (EC 5.1.3.7), encoded by WP_051249571.1.